IFNA14: predicted functional interactions
Reactome functional interaction network. Organism: Homo sapiens.

IFNA14 has a predicted functional interaction (classifier score) with IFNE (0.89), IFNK (0.89), IFNW1 (0.89).